Organism: Legionella wadsworthii. Proteins placed by automatic annotation (unreviewed entries).

Member: trehalose-phosphatase (EC 3.1.3.12). Genes: NCTC11532_01835 (A0A378LSG9)
  alpha,alpha-trehalose 6-phosphate + H2O = alpha,alpha-trehalose + phosphate [RHEA:23420]
Other members. Genes: treZ (NCTC11532_01831, A0A378LS72)

Pathway: trehalose biosynthesis (glycan biosynthesis) in Legionella wadsworthii.
